# OB02G37970 targets

Organism: Oryza brachyantha
Source: PlantRegMap
Method: promoter scan with the factor's binding motif, no further support

Genes with the motif in their promoter (1938):
OB01G24140, OB05G15190, OB0137G10010, OB11G13720, OB10G18070, OB06G32280, OB12G26550, OB01G20380, OB09G14900, OB03G41600, OB12G16100, OB05G27080, OB03G34900, OB04G22630, OB05G23700, EPlOBRG00000001294, OB04G14500, OB03G28410, OB03G45120, OB04G35650, OB07G32700, OB01G29930, OB05G30130, OB06G17520, OB04G28310,
OB01G18790, OB07G20940, OB11G15870, OB12G17600, OB05G22650, EPlOBRG00000001615, OB03G23490, OB10G19550, OB04G10020, OB04G15990, OB06G25250, OB05G11960, OB03G26400, OB12G24270, OB01G17970, OB03G33110, OB06G34990, OB0076G10020, OB06G30300, OB01G45080, OB06G15160, OB08G19280, OB04G15390, OB03G32210, OB07G31140,
OB05G27650, OB01G11790, OB12G21750, EPlOBRG00000000811, OB04G37640, OB02G29350, EPlOBRG00000001432, OB12G13760, OB01G51650, OB01G26820, OB03G46330, OB03G33480, OB03G10600, OB06G30230, OB08G16520, OB07G29370, OB03G35550, OB05G17080, OB09G24000, OB12G12010, OB0097G10080, OB01G37280, OB01G47930, OB02G11090, OB01G11760,
OB03G40630, EPlOBRG00000000206, OB06G17380, EPlOBRG00000000894, OB03G16900, OB07G30520, EPlOBRG00000000580, OB06G11030, OB03G19080, OB03G27020, OB07G14230, OB04G34970, OB06G17980, OB05G26820, OB01G18830, OB05G34540, OB05G10410, OB10G22080, EPlOBRG00000001494, OB05G33960, OB07G32350, OB04G26180, OB03G12800, OB01G32490, OB02G26250,
OB02G25040, OB09G21000, OB02G31610, EPlOBRG00000001268, EPlOBRG00000000366, OB06G20870, OB03G38250, OB01G24090, OB03G16740, OB08G17000, OB09G19350, OB06G12180, OB06G23230, OB11G20440, OB04G28940, OB07G17330, OB06G29620, EPlOBRG00000001892, OB11G17960, OB05G35110, OB09G23410, OB11G17410, OB01G26540, OB01G12630, OB03G14800,
OB06G23100, OB04G29690, OB02G45050, OB04G37980, OB10G14810, OB06G15390, OB02G25400, OB09G12130, OB07G16890, OB11G12500, EPlOBRG00000000054, OB07G27680, EPlOBRG00000001257, OB10G11790, OB12G24480, OB11G13850, OB01G23230, OB02G21500, OB02G26650, EPlOBRG00000000387, OB01G23330, OB04G20210, OB03G29870, OB08G17120, OB0047G10070,
OB03G12360, OB03G20310, OB12G20120, OB04G15760, OB08G18210, OB01G35360, OB11G23820, EPlOBRG00000000770, OB11G12760, OB07G10620, EPlOBRG00000000436, OB11G11240, EPlOBRG00000000710, EPlOBRG00000001685, OB05G34820, OB02G17680, OB06G26200, EPlOBRG00000001721, OB08G19600, EPlOBRG00000001690, OB12G22820, OB03G21360, OB05G31720, OB06G16320, OB05G27680,
OB08G13260, OB12G14190, OB01G40690, OB01G44500, EPlOBRG00000000801, EPlOBRG00000000828, OB05G29140, OB01G28420, EPlOBRG00000000388, EPlOBRG00000001634, OB02G28750, OB01G25760, OB08G24060, OB06G32650, OB10G18500, EPlOBRG00000000351, OB01G25600, OB02G15560, OB02G44550, OB09G27060, OB05G26570, OB07G26700, OB01G15420, OB03G22740, OB02G23270,
OB12G17540, OB11G26310, OB05G19960, OB04G14980, OB02G37830, OB10G10960, OB06G24110, OB09G11250, OB02G44870, OB03G32100, OB01G15440, EPlOBRG00000000395, OB04G31300, OB01G30150, OB05G14200, OB11G25400, OB12G18930, OB04G29780, OB08G12140, OB02G15720, OB0067G10050, OB03G20020, OB01G29580, OB05G34710, OB04G19830,
OB04G35400, OB01G18160, OB05G24650, OB07G17920, OB09G11650, OB06G16230, OB04G18170, OB10G23380, OB06G25610, OB08G12420, OB10G11260, OB02G24540, OB08G11150, OB12G14850, OB03G18740, OB01G49410, OB05G17250, OB12G17740, OB07G26300, OB11G12770, OB06G25690, OB10G11280, OB02G40530, OB03G34630, OB06G24580,
OB07G10100, OB08G15340, OB03G25530, OB03G44450, OB08G29400, OB03G41560, OB06G27790, OB05G35320, OB02G37910, OB07G31320, OB02G34290, OB03G19060, OB11G22270, OB01G23300, OB03G47050, OB04G33080, EPlOBRG00000000787, OB02G15860, OB01G23510, EPlOBRG00000000530, OB04G25740, OB04G30960, OB08G10630, OB03G15980, OB02G37470,
OB09G12300, OB06G29140, OB10G21920, OB02G21010, OB01G21940, OB05G12040, OB01G46800, OB10G19350, EPlOBRG00000000245, OB10G11360, OB12G25470, OB05G24480, OB01G31970, OB01G19240, EPlOBRG00000000209, OB05G19010, EPlOBRG00000000221, OB06G34960, OB05G16680, OB12G23570, EPlOBRG00000002029, OB04G12400, OB10G26030, OB12G12500, OB05G20090,
OB11G16480, OB12G17090, EPlOBRG00000000442, OB11G25460, OB10G24660, OB09G22550, EPlOBRG00000000771, EPlOBRG00000002041, OB02G44880, OB02G18380, OB03G31020, OB03G10590, EPlOBRG00000000433, OB07G29400, OB05G34880, OB08G14270, OB10G16390, EPlOBRG00000002085, OB07G11540, OB05G28410, OB03G35910, OB07G25280, OB06G33290, EPlOBRG00000000516, OB0047G10030,
OB04G16740, OB06G32380, OB04G30630, OB02G41840, OB10G15330, OB03G21580, OB10G16630, OB12G19340, OB06G27590, OB01G46150, OB12G18430, OB08G10170, OB06G35890, OB04G31790, OB01G37430, OB04G33650, OB09G17080, OB06G20210, OB03G14110, EPlOBRG00000001244, OB03G40860, OB07G23990, EPlOBRG00000001547, EPlOBRG00000001518, OB04G25590,
OB07G29020, OB03G16220, OB05G21070, EPlOBRG00000001344, OB08G12830, OB02G23590, OB05G23560, EPlOBRG00000000870, OB02G10330, OB03G36920, EPlOBRG00000000638, OB08G16340, OB07G30740, OB06G25650, OB09G27220, OB12G26990, OB02G19010, OB08G18400, OB03G44790, OB11G20960, OB11G13600, OB03G29850, OB01G43920, EPlOBRG00000001246, OB11G18450,
OB01G13040, OB05G15860, OB04G34020, OB01G18630, OB09G18190, OB01G51630, OB01G28110, OB03G12740, OB09G10540, OB11G21510, OB05G29630, EPlOBRG00000000406, OB06G12350, OB01G47060, OB09G15080, OB05G22160, OB09G12570, OB07G10980, OB07G20800, OB01G21360, OB04G19120, OB07G19580, OB0197G10030, OB06G25700, OB09G23650,
OB02G29490, OB05G35750, OB03G29470, OB06G11320, OB08G21060, EPlOBRG00000001897, EPlOBRG00000000743, OB01G18090, OB01G28930, OB03G34350, OB08G18150, OB02G11370, OB03G11130, OB09G22590, OB12G19270, OB04G14180, OB01G33350, OB01G32810, EPlOBRG00000000230, OB04G25040, OB08G15430, OB0090G10020, OB08G13310, OB01G32700, OB0100G10020,
EPlOBRG00000000381, OB06G11140, OB0347G10010, OB08G25070, OB09G11940, OB10G16690, OB01G34900, OB04G28450, OB04G23260, OB12G10430, OB02G35870, OB08G14600, OB09G20160, OB06G20690, OB03G15800, OB06G20130, OB02G27880, OB04G29720, OB12G18390, OB11G12280, EPlOBRG00000001718, OB01G15430, OB07G22580, OB05G28990, OB05G14820,
OB11G27420, OB09G21900, OB01G20400, EPlOBRG00000000163, OB04G23150, OB06G32350, OB03G21660, OB01G49120, OB08G18720, OB03G23400, OB01G46840, EPlOBRG00000001898, OB05G17160, OB04G10080, OB02G10150, OB03G48100, OB10G13590, OB01G35880, OB08G24990, OB11G17230, OB07G15080, OB05G29580, OB10G27120, OB03G13040, EPlOBRG00000001836,
OB05G24180, OB03G22670, EPlOBRG00000001291, OB02G30240, OB12G25950, OB01G32310, OB01G42460, OB06G18370, OB11G21060, OB05G15900, OB02G40720, OB02G25570, OB01G25570, OB08G17240, OB03G13510, OB01G33380, OB11G14280, OB08G15660, OB01G14150, OB01G31380, OB01G11850, OB07G32940, OB0098G10020, OB03G13900, OB03G46780,
OB02G45530, OB07G14970, OB07G21210, OB12G19360, OB07G19010, OB06G32610, OB01G20330, OB03G44150, OB08G10090, OB04G26660, OB03G11910, OB12G19800, EPlOBRG00000000182, OB02G13280, OB04G14130, OB02G25190, OB07G27590, OB09G26570, OB09G15180, OB01G45740, OB06G34200, OB10G21570, OB02G25560, OB05G14350, OB01G35340,
OB02G25200, OB07G12680, OB07G20430, EPlOBRG00000000129, OB08G28460, OB10G14150, EPlOBRG00000000101, MED11, OB09G26330, OB09G16760, OB11G25280, EPlOBRG00000001247, OB02G28230, OB10G11750, OB06G34910, OB11G23570, EPlOBRG00000001359, OB03G48340, OB03G24880, OB06G25900, EPlOBRG00000000446, OB03G26010, OB07G31550, OB10G26120, OB01G39610,
OB08G30920, OB09G17330, OB02G26610, OB10G25680, OB01G28520, OB08G16580, OB03G26490, OB02G24190, OB02G20920, OB03G13260, OB07G26540, OB11G16090, OB12G24210, OB07G17100, OB06G12600, OB06G28420, OB02G14130, OB08G29170, OB09G24530, OB09G26980, OB11G12480, OB01G19140, OB08G21940, EPlOBRG00000001384, OB0119G10030,
OB01G23700, OB10G13630, OB10G17490, OB01G20880, OB12G13690, EPlOBRG00000000241, OB05G23870, OB02G14510, OB02G15570, OB01G24490, OB05G11780, OB06G22580, EPlOBRG00000001319, OB11G16030, OB04G22300, OB02G11500, OB12G14010, OB02G27310, OB07G11150, OB0044G10120, OB02G40510, OB04G13400, OB01G26070, OB12G26260, OB10G19590,
EPlOBRG00000001687, OB03G40780, OB12G14650, OB01G45830, OB05G35090, OB12G21270, OB07G10770, OB07G24910, OB01G28190, EPlOBRG00000000432, OB11G19000, OB04G36350, OB01G46210, OB05G35050, OB07G20420, OB06G30550, OB12G20370, OB06G24730, OB04G28470, OB01G32600, EPlOBRG00000002116, OB05G21800, OB03G33870, EPlOBRG00000001495, OB02G41790,
EPlOBRG00000000500, OB01G26660, OB01G38120, OB04G30770, OB01G42150, OB02G30560, OB05G14590, OB03G38940, OB08G16940, OB01G30090, OB11G17300, OB05G33910, OB06G26320, OB0067G10040, OB01G22720, OB06G22530, OB12G13000, OB03G15380, OB0048G10080, EPlOBRG00000000488, OB03G46580, OB03G47310, OB01G49130, OB02G44260, OB08G23640,
OB03G19390, OB03G41330, OB02G11910, OB01G36620, OB12G22360, OB07G15820, OB09G27270, OB05G19080, OB03G12620, OB01G13240, OB03G25640, OB09G14400, EPlOBRG00000000286, OB06G20570, OB11G19360, OB11G27970, OB01G27740, OB01G20500, OB01G40760, OB08G21390, OB02G29280, OB08G28140, OB07G15770, OB07G10450, OB01G46590,
OB10G12840, OB01G36790, OB11G17980, OB07G16310, OB03G20030, OB06G25120, OB05G17410, OB01G51990, OB07G25990, OB0044G10300, OB01G54630, OB01G28650, OB09G21310, OB07G10610, OB06G20000, OB01G48040, OB02G45420, OB10G24030, OB0047G10120, OB11G21260, OB08G19840, OB01G31920, OB05G19990, OB06G24590, OB05G32090,
EPlOBRG00000001668, OB06G33520, OB03G43740, OB06G15020, OB03G22550, EPlOBRG00000001337, OB02G11750, OB07G31480, OB09G16810, OB02G31370, OB01G54170, OB01G43050, OB06G21000, EPlOBRG00000000188, OB0067G10070, EPlOBRG00000000246, EPlOBRG00000001423, OB03G47180, EPlOBRG00000000070, OB06G35970, OB08G26390, OB11G14350, OB05G32140, OB04G31070, OB01G22050,
OB03G48260, OB05G24140, EPlOBRG00000001412, OB06G23610, OB03G27610, OB12G17650, OB04G37820, OB07G16200, OB11G23580, OB05G10700, OB06G12240, OB08G17320, OB10G26240, OB08G30380, OB01G17280, OB05G10100, OB03G35940, OB03G38610, OB01G51180, OB11G26090, OB12G18080, OB06G31500, OB04G22790, OB0247G10010, OB02G17110,
OB01G30070, OB06G32590, OB06G10700, OB03G16810, OB0057G10040, OB02G41960, EPlOBRG00000000693, OB06G33660, EPlOBRG00000000179, OB10G12040, OB03G11660, OB01G47550, OB01G15530, OB03G18290, OB10G21860, EPlOBRG00000000248, OB03G12400, OB03G36520, OB01G27320, OB05G24620, OB09G19010, OB02G37580, OB04G14360, OB06G20490, OB01G13900,
OB07G11980, OB02G14260, OB12G23200, OB09G26270, OB04G12560, OB09G19080, OB07G11810, OB12G26210, OB02G42400, OB06G20330, OB02G28940, OB09G10960, EPlOBRG00000000699, OB03G36330, OB09G20890, OB02G25850, EPlOBRG00000001652, OB07G25340, OB06G29690, OB02G37120, OB02G29470, EPlOBRG00000000169, OB04G12860, OB10G24310, OB06G10490,
OB0081G10020, OB01G45670, OB01G33200, OB10G15030, OB01G10390, OB10G17730, OB07G21540, OB06G17400, OB02G42480, OB04G16520, OB11G24020, OB06G34970, EPlOBRG00000001383, EPlOBRG00000001894, OB05G21260, OB02G31710, OB07G30750, OB01G23070, OB06G21460, OB01G44490, OB01G27810, OB03G31450, EPlOBRG00000001554, OB08G18960, EPlOBRG00000001647,
OB03G22270, OB01G48020, OB01G27120, OB03G29840, OB06G23690, OB09G18210, OB03G29380, OB01G10510, OB09G24280, OB01G29200, OB03G40710, EPlOBRG00000001080, OB03G33650, OB09G14410, OB06G32860, OB11G21150, OB01G54360, EPlOBRG00000000444, OB04G15150, OB02G27630, OB04G12070, OB05G12480, OB12G15190, OB06G12590, OB07G31760,
OB11G10560, OB12G25880, OB01G35830, EPlOBRG00000000050, OB10G11650, OB07G19320, OB03G27540, OB09G16350, OB03G47470, OB05G15250, OB05G35790, OB06G21690, OB07G17790, OB06G21770, OB02G27860, OB02G15370, OB01G53970, OB02G23090, OB05G35620, EPlOBRG00000000426, OB02G15360, OB01G15830, OB05G22950, EPlOBRG00000000373, OB02G22370,
OB03G23590, OB05G30320, OB09G18690, OB03G41290, OB03G14790, OB02G25450, OB05G29040, OB03G34860, OB12G12800, OB05G12500, OB02G30090, OB11G20300, OB02G11860, OB02G23080, OB09G24840, OB11G16710, OB10G21740, OB10G18350, OB04G32960, OB06G32400, OB05G20430, EPlOBRG00000001780, OB09G14850, OB01G32850, OB12G25770,
OB03G45420, OB10G17310, OB03G13770, OB0116G10030, OB01G31710, OB04G30030, OB05G23520, OB08G21010, OB03G47850, EPlOBRG00000000509, EPlOBRG00000000869, OB08G27170, OB08G10500, OB05G10390, OB10G22130, OB05G13820, OB02G37760, OB01G43630, OB10G22220, OB07G29750, OB03G44920, OB07G31590, OB03G36410, OB04G30950, EPlOBRG00000000202,
OB01G46440, OB06G32820, OB01G35510, EPlOBRG00000001664, OB10G23260, OB0037G10430, OB03G32060, OB09G22370, OB07G31120, OB05G14030, OB01G15980, EPlOBRG00000000865, OB06G34160, EPlOBRG00000001386, OB06G27110, OB12G17570, OB02G18030, EPlOBRG00000000295, OB04G14820, OB03G22630, OB03G16080, OB03G19580, OB05G30100, OB03G23360, OB08G10440,
OB12G26470, OB09G22960, OB09G22300, OB01G18900, OB02G13310, OB05G19560, OB05G15230, OB0037G10130, OB07G16740, OB05G28320, OB06G22140, OB05G17450, OB01G25400, EPlOBRG00000000177, OB02G43950, EPlOBRG00000001463, OB03G40850, OB0055G10020, OB10G23350, EPlOBRG00000001413, OB11G11850, OB03G19400, OB03G41620, OB02G40490, OB02G20090,
EPlOBRG00000001065, OB06G14050, OB11G13220, OB02G14870, OB12G24160, OB12G18980, OB06G31770, OB03G27640, OB03G39530, OB02G28900, OB01G32980, OB04G17290, OB08G19850, OB01G21590, OB01G49980, OB01G38400, OB02G17090, OB01G12910, OB02G43010, OB06G19180, OB12G20140, OB01G54220, OB03G27890, OB07G12890, OB0037G10380,
OB11G26510, OB04G14490, OB01G40870, OB04G24030, OB11G25700, OB06G25200, OB0048G10050, OB02G27720, OB09G19690, EPlOBRG00000001191, OB11G27300, OB01G23920, OB11G10140, OB04G35220, OB11G18080, OB09G23440, OB03G38220, OB09G21150, OB02G35680, OB04G32710, OB04G34370, OB03G35880, OB05G11470, OB11G24410, OB01G44030,
OB05G24810, OB02G11150, OB08G16990, OB05G16400, OB03G16430, OB10G24000, OB12G23450, OB02G43540, OB03G32770, OB07G15040, OB06G12910, OB12G16560, OB09G14550, OB02G31680, EPlOBRG00000000820, OB05G33890, OB10G20520, EPlOBRG00000000175, OB12G25790, OB06G28880, OB08G14240, OB07G28310, OB11G16600, OB12G21080, EPlOBRG00000001374,
OB09G12680, OB12G23800, OB12G17080, OB05G16130, OB02G42320, OB05G33930, OB06G15340, OB03G22390, OB06G33350, OB10G11030, OB03G20790, OB12G21690, OB09G17230, OB06G14840, OB03G12580, OB01G18780, OB06G35190, OB11G23610, OB02G22140, OB07G13730, OB12G23470, EPlOBRG00000000402, EPlOBRG00000000160, OB02G21000, OB12G21990,
OB04G20970, OB05G19900, OB01G38530, OB05G16390, OB09G24440, OB02G44540, OB03G38240, OB07G19950, OB12G11550, OB01G18110, OB08G17100, OB12G20180, OB03G24390, EPlOBRG00000000480, OB02G21790, OB03G39540, EPlOBRG00000000142, OB11G27030, OB0071G10130, OB03G32090, OB10G20140, OB05G13960, OB01G27640, OB12G23630, OB02G19610,
EPlOBRG00000001980, OB07G33020, OB02G23520, EPlOBRG00000000855, OB12G24610, OB05G14320, OB01G22190, OB03G36650, OB11G22290, OB05G13110, OB02G14620, OB12G16120, OB02G23710, EPlOBRG00000000162, OB05G22190, OB03G25820, OB01G26570, OB03G30750, OB02G27150, OB06G25390, OB02G15540, OB02G14790, OB07G23360, OB11G23120, OB07G25230,
EPlOBRG00000000947, OB12G22330, OB03G26990, OB02G40280, OB02G17340, OB04G17720, OB03G30290, OB0214G10010, OB03G15690, OB07G12050, OB03G16470, OB05G29960, OB05G13900, OB10G21890, OB11G22950, OB12G13260, OB06G11820, EPlOBRG00000000969, OB10G22650, OB08G16470, OB06G22150, OB11G22700, OB12G15770, OB01G19540, OB05G33870,
OB07G15890, OB12G12940, OB05G21980, OB05G10180, EPlOBRG00000000199, OB08G13730, OB08G29450, OB02G23360, OB11G27990, OB04G18770, OB04G23220, OB02G15730, OB04G30920, OB01G31450, OB04G26200, OB12G22930, OB02G11620, OB04G17940, OB12G27100, OB03G27520, OB01G47260, EPlOBRG00000000130, OB12G26620, OB02G32510, OB01G31870,
OB04G27220, OB12G21630, OB09G26190, OB11G10190, OB03G38870, OB02G27040, OB10G24180, OB06G22850, OB01G37750, OB11G14620, OB07G31660, OB09G23740, EPlOBRG00000001450, EPlOBRG00000000409, OB08G22210, OB0097G10110, OB02G42470, OB09G10610, OB01G30360, OB04G18230, OB07G24260, OB01G33940, OB02G10450, OB02G30850, OB06G33150,
OB07G13060, OB02G30400, OB02G44940, OB07G14400, OB09G12790, OB02G12440, OB01G31880, OB12G14260, OB09G11400, OB03G46900, OB08G14570, OB0037G10020, OB06G15770, OB05G21020, EPlOBRG00000000804, B16-3, OB02G42990, OB12G26340, OB08G18650, OB08G14640, OB03G34260, EPlOBRG00000000379, EPlOBRG00000001579, OB06G34520, OB02G29220,
OB07G10060, OB07G29590, OB02G32850, OB11G27330, OB04G15800, OB05G35480, OB04G32150, OB05G32010, OB05G22470, EPlOBRG00000001781, OB03G41920, OB10G15640, OB11G14520, OB08G19330, OB04G23720, OB04G37130, OB03G28430, OB02G33370, OB03G47230, OB11G23770, OB11G27190, OB01G28820, OB06G18800, OB01G44690, EPlOBRG00000000508,
OB09G26280, OB02G28290, OB01G52730, OB12G20960, OB09G23470, OB07G10440, OB03G37610, OB0082G10050, EPlOBRG00000000399, OB07G29130, OB01G36520, OB04G12760, EPlOBRG00000000159, OB01G39750, OB04G16910, OB01G49140, OB08G26030, OB06G27960, OB03G27300, OB03G28220, OB12G18350, OB06G15290, OB03G25540, OB06G14260, OB09G17150,
OB11G19520, OB08G13510, OB10G26150, OB01G38280, OB06G10750, OB10G15080, OB05G30830, EPlOBRG00000001263, OB03G29020, OB01G15470, OB06G31990, OB05G19510, OB06G34060, OB02G10240, OB02G18240, OB03G11220, OB03G46800, OB0082G10040, OB11G16560, OB09G19920, OB11G24830, OB06G35610, OB06G16240, OB01G19300, OB02G40700,
OB07G22010, OB06G15570, OB01G15480, OB06G12650, OB04G21650, OB02G18320, EPlOBRG00000000065, OB02G14120, OB09G18770, OB0037G10090, OB08G17940, OB03G22000, OB10G18420, OB04G35300, OB05G13790, OB02G18400, OB11G20890, OB07G17280, OB08G24030, OB04G34600, OB03G29660, EPlOBRG00000001736, OB03G28360, EPlOBRG00000000346, OB12G20730,
OB04G35990, OB03G40790, OB03G33290, OB09G22970, OB10G23200, EPlOBRG00000000386, OB09G22690, OB11G10580, OB01G51780, OB06G27660, OB06G35490, OB11G21420, OB01G30850, EPlOBRG00000001289, OB03G43500, OB02G12050, OB05G35100, OB07G32650, OB01G52060, OB05G28540, OB09G20730, OB02G24720, EPlOBRG00000000197, OB03G12940, OB03G12150,
OB05G12830, EPlOBRG00000000335, OB10G22720, OB07G10420, OB01G39720, OB0208G10010, OB02G42090, EPlOBRG00000000540, OB04G14070, OB05G23460, OB09G11590, OB01G48930, OB10G15400, OB04G13960, OB05G10690, OB03G44480, OB05G26110, OB01G27600, OB03G44860, OB04G23640, OB02G29590, OB01G24710, OB03G10650, OB02G28590, OB06G15440,
OB12G26560, OB06G19000, OB02G17640, OB04G19290, OB03G19160, OB11G16880, OB01G16360, OB01G43620, OB04G11830, OB08G19180, OB06G34640, OB0320G10010, OB04G34010, OB01G31580, OB01G40520, EPlOBRG00000000288, OB07G30300, OB03G43580, OB03G23440, OB01G48780, OB01G42110, OB10G17360, OB07G25250, OB06G23390, OB11G22010,
OB07G23580, OB03G25490, OB10G13870, OB03G11290, OB07G16230, OB05G16320, OB07G14530, OB03G30970, OB12G16830, OB03G35350, OB03G37230, OB01G55170, OB11G18770, OB08G29590, OB07G24330, OB07G17980, OB07G11020, OB06G16540, OB01G33550, OB02G35310, OB02G45110, EPlOBRG00000001698, OB10G21710, OB06G32550, OB08G13940,
OB07G25580, OB08G17490, OB0097G10070, OB03G27100, OB06G27570, OB09G13710, EPlOBRG00000000178, OB01G35630, OB02G30610, OB05G14190, OB05G30370, EPlOBRG00000000779, EPlOBRG00000000184, OB10G26530, OB04G16560, OB06G33260, EPlOBRG00000000690, OB12G19480, OB08G29740, OB11G11670, OB02G14650, OB05G10570, OB07G32090, OB09G14840, OB09G20590,
OB09G23460, OB01G38760, OB05G25650, OB01G54010, OB11G13770, OB08G28230, OB04G15240, OB05G24220, OB12G22640, EPlOBRG00000000700, OB03G35960, OB05G11520, OB03G45110, OB11G11270, OB07G13810, OB07G27260, OB02G22250, OB01G53050, OB10G26850, EPlOBRG00000001565, OB09G11460, OB04G24250, OB09G16430, OB10G12660, OB01G19030,
OB02G26390, OB09G14190, OB07G21260, OB11G24870, OB07G15810, EPlOBRG00000001360, OB12G14520, OB03G24650, OB08G21730, OB12G21710, OB02G21640, OB11G19660, OB01G27860, OB05G11260, OB02G41650, OB04G12170, OB01G30040, OB09G18900, OB07G21980, OB10G20650, EPlOBRG00000000309, OB04G10190, OB03G39620, EPlOBRG00000001548, OB08G15580,
OB04G30470, OB01G32780, OB10G14350, OB02G20230, OB04G27140, OB04G11970, OB11G28260, OB08G12530, OB12G14700, OB12G16130, OB11G12410, OB12G11470, EPlOBRG00000000207, OB04G23970, OB02G43850, OB12G24850, OB06G10450, OB01G44860, EPlOBRG00000001838, OB04G10500, EPlOBRG00000001758, OB08G28880, OB02G13060, OB05G10590, OB03G27010,
OB07G14920, OB02G16130, OB09G25640, OB09G15060, OB10G18530, OB07G24700, OB01G23150, OB01G45160, EPlOBRG00000000429, OB02G23190, OB01G12990, OB03G17960, OB04G37020, EPlOBRG00000000678, OB01G25210, EPlOBRG00000000541, OB02G16330, OB04G31260, OB04G21030, OB10G19610, OB10G14490, EPlOBRG00000000167, OB10G13440, OB10G10310, OB04G33310,
OB04G29150, OB04G37260, OB10G19110, OB0319G10010, OB09G25350, OB08G16280, OB12G11710, OB09G22290, OB03G47560, OB08G26310, OB11G24200, OB06G25320, OB04G31060, OB01G39640, OB07G17560, OB09G10740, OB05G15240, EPlOBRG00000000566, OB04G13440, OB01G20390, OB01G25190, OB02G17500, EPlOBRG00000000289, OB09G27000, OB05G29320,
EPlOBRG00000001046, OB04G12290, OB09G18060, OB10G22930, OB10G25490, OB05G22870, OB08G16030, OB05G34660, OB05G14110, OB07G14190, OB08G11980, OB08G22100, OB07G32990, OB02G20940, EPlOBRG00000000172, OB01G10580, OB05G22100, OB06G28210, OB08G18670, OB12G14470, OB03G22450, OB04G20080, OB01G53890, OB04G27910, OB03G12890,
OB02G19590, OB03G45670, EPlOBRG00000001424, OB04G20750, OB03G47360, OB06G35570, OB06G28360, OB05G13530, OB10G22000, OB06G35300, OB04G25000, OB02G31630, EPlOBRG00000000553, OB02G19190, OB09G19470, OB02G13770, EPlOBRG00000000298, OB09G20990, OB03G40230, OB07G15830, EPlOBRG00000000201, OB06G18330, OB01G37990, OB12G18320, OB0237G10010,
OB12G22850, OB01G50040, OB01G49450, OB03G34870, OB12G11400, OB07G13280, OB05G20660, OB02G36600, OB05G31550, OB01G39680, OB01G24820, OB12G16080, OB08G20900, OB09G12440, OB12G10210, OB11G21520, OB06G35290, OB04G30870, OB05G13560, OB01G12590, OB03G38600, OB11G17420, OB03G36010, EPlOBRG00000001363, OB07G27200,
OB07G31580, OB02G32770, OB05G12490, OB0116G10050, OB08G10160, OB07G18990, OB10G10530, OB01G27420, EPlOBRG00000000219, OB05G20060, OB02G20110, OB01G43300, OB01G12540, EPlOBRG00000000250, OB01G24350, EPlOBRG00000000237, OB11G13000, OB03G14150, OB03G25090, OB06G31410, OB07G15380, OB03G48880, EPlOBRG00000000902, EPlOBRG00000000839, OB02G43030,
OB03G44100, OB0037G10140, OB10G19830, OB02G45450, OB02G33030, EPlOBRG00000000149, OB10G17780, OB09G16800, OB02G33740, OB01G34110, OB01G50700, OB05G13860, EPlOBRG00000001522, OB04G25400, OB05G23200, OB05G17640, OB10G25000, OB12G22590, OB11G11100, OB09G22500, OB01G14350, OB02G43040, OB07G29300, OB11G15070, OB12G18290,
OB06G27140, OB03G30490, OB06G21980, OB12G10500, OB06G19710, OB04G35850, EPlOBRG00000001546, EPlOBRG00000000414, OB03G26040, OB01G46660, OB12G18250, OB07G28170, OB02G22360, OB01G15760, OB06G12030, OB06G11510, OB03G35060, OB05G21150, OB05G17900, OB08G28210, OB01G25870, OB01G36910, OB09G18360, OB05G14510, EPlOBRG00000000187,
OB02G30320, OB05G14150, OB08G18220, OB05G13660, EPlOBRG00000000410, OB07G11370, OB01G15620, OB11G16370, EPlOBRG00000000515, OB12G11080, OB08G29870, OB02G14660, OB07G14140, OB06G21240, EPlOBRG00000000243, OB11G12200, OB01G15080, OB01G37740, OB04G12310, OB06G32240, OB05G21040, OB01G31990, OB04G23140, OB08G30050, EPlOBRG00000000307,
OB02G20900, OB07G21970, OB04G16210, OB04G18500, EPlOBRG00000001569, OB07G28240, OB05G27190, OB04G11150, OB02G43810, OB07G17660, OB06G20720, OB07G21630, EPlOBRG00000001784, OB06G25910, OB02G35950, OB03G39800, OB03G36860, OB02G13520, OB03G22330, OB04G28440, OB03G22020, OB11G15920, OB10G20970, OB02G43920, OB06G15080,
OB04G24070, OB10G21550, OB04G32280, OB0042G10040, OB08G25590, OB08G30940, OB02G18960, EPlOBRG00000000550, EPlOBRG00000000756, OB10G25010, OB07G16710, OB05G10970, EPlOBRG00000001497, OB05G14850, OB05G22000, OB08G21970, OB03G13630, OB01G42850, OB01G51980, EPlOBRG00000000128, OB02G18980, OB03G45780, OB12G19060, OB04G20860, EPlOBRG00000000642,
EPlOBRG00000001604, OB03G48680, OB11G21030, OB09G26520, OB02G27260, EPlOBRG00000000239, OB04G36560, OB06G29300, OB05G25410, OB03G33120, OB06G22360, OB04G10530, OB11G26990, OB10G10650, OB02G10140, OB06G33330, OB03G24810, OB10G26440, OB03G16820, OB02G34600, OB12G26970, OB02G16110, OB06G23490, OB07G24690, OB02G15210,
OB02G12490, OB11G19420, OB09G13400, OB03G37140, OB06G19600, OB06G10660, EPlOBRG00000001237, EPlOBRG00000001280, OB02G41630, OB10G20450, OB02G21880, OB02G11410, OB06G26330, OB01G42120, OB03G46740, OB01G22100, EPlOBRG00000000392, OB03G41540, OB07G22610, OB04G19170, OB10G12860, OB08G13140, EPlOBRG00000001418, OB02G44850, OB03G11980,
OB06G21720, OB05G21990, OB0070G10010, OB03G35810, EPlOBRG00000000323, OB08G28360, OB08G19590, OB02G27610, EPlOBRG00000000155, OB06G13390, OB04G23770, OB08G30930, OB03G25630, OB02G24010, OB02G13410, EPlOBRG00000001270, EPlOBRG00000001033, EPlOBRG00000000501, OB12G14480, OB03G43250, OB10G11060, OB12G19240, OB06G17580, OB08G19380, OB05G33940,
OB03G26370, OB01G54940, OB01G30470, OB04G17230, EPlOBRG00000000176, OB06G33910, OB04G13870, OB04G17370, OB08G16850, OB08G22340, OB06G20410, OB04G13040, OB05G24320, OB04G29730, OB01G31640, OB08G19120, OB04G18080, OB02G31850, OB04G23210, OB05G24630, OB11G20720, OB05G28530, OB04G36040, OB06G24830, EPlOBRG00000001045,
OB05G15520, OB12G16270, OB02G27900, OB06G30010, OB01G47730, OB0330G10010, OB03G31980, EPlOBRG00000000161, OB03G40810, OB07G29310, OB07G21570, EPlOBRG00000000141, OB06G23890, OB05G15200, OB05G14860, OB09G22460, MLO, OB03G26900, OB07G29700, OB08G29790, OB01G42800, EPlOBRG00000001426, OB01G26370, OB10G17130, EPlOBRG00000001560,
OB06G33640, OB02G13050, OB07G15100, OB09G10300, OB05G21210, OB12G10110, OB04G13560, OB10G27000, OB02G41300, OB07G19200, OB06G15430, OB01G41770, OB04G25010
